Organism: Kineosphaera limosa NBRC 100340. Proteins placed by automatic annotation (unreviewed entries).

Member: phenylacetate--CoA ligase (EC 6.2.1.30). Genes: paaF (KILIM_045_00100, K6XCY7)
  2-phenylacetate + ATP + CoA = phenylacetyl-CoA + AMP + diphosphate [RHEA:20956]

Pathway: phenylacetate degradation (aromatic compound metabolism) in Kineosphaera limosa NBRC 100340.
